Organism: Homo sapiens

Components:
1. IBSP (Integrin-binding sialoprotein, UniProt P21815)
2. CPAP (Centrosomal P4.1-associated protein, UniProt Q9HC77)

hu.MAP: huMAP3_04005.1
Evidence: machine learning method evidence used in automatic assertion (ECO:0008004)

Complex: Predicted complex CPAP-IBSP
Complex Portal accession: CPX-11391